# Cnot1
Organism: Rattus norvegicus (translated from human by orthology)
Identifier: G3V7M0

Regulation collected from pathway and interaction resources:
1. Binding partners, no direction known: A0A8I6AJD1 [HINT, HPRD, IntAct, Lit-BM-17, MPPI, SPIKE; PMID 10637334, 16778766, 24121232, 26496610, 26968986, 11805826]; A6HI38 [HINT, IntAct, SPIKE; PMID 18377426, 26496610, 33961781]; A6IYA5 [ELM, LMPID; PMID 24736845]; A6J406 [HINT, Lit-BM-17; PMID 24768538, 24768540, 26489469]; A6J8I6 [ELM, HINT, LMPID; PMID 24736845, 33961781]; A6J9I7 [DIP, HINT, IntAct; PMID 23644599]; Cnot11 [HINT, IntAct; PMID 23232451, 26496610, 33961781, 36586408, 37460791]; Cnot4 [BioGRID, HINT, HPRD, Lit-BM-17, MPPI; PMID 29802328, 10637334, 11823428, 30692204]; Cnot6 [HINT, IntAct; PMID 17452450, 22977175, 26496610]; Cnot7 [HINT, IntAct; PMID 21278420, 22977175, 26496610, 33961781, 34923703]; Cnot8 [HINT, HPRD, IntAct, Lit-BM-17, MPPI, SPIKE; PMID 10637334, 16778766, 17353931, 22977175, 26496610]; Cnot9 [HINT, Lit-BM-17; PMID 24768538, 24768540, 26496610, 29255063]; D3ZGG0 [HPRD, SPIKE; PMID 16778766]; D4A1F8 [ELM, HINT, LMPID, Lit-BM-17; PMID 24736845, 33961781]; Rxra [HPRD, SPIKE; PMID 16778766]